Organism: Streptomyces mutabilis. Proteins placed by automatic annotation (unreviewed entries).

Sub-pathway: alpha-ribazole from 5,6-dimethylbenzimidazole
Step 1 of 2: nicotinate-nucleotide--dimethylbenzimidazole phosphoribosyltransferase (EC 2.4.2.21). Genes: FM21_07230 (A0A086N428), cobT (FM21_10375, A0A086N5S0)
  5,6-dimethylbenzimidazole + nicotinate beta-D-ribonucleotide = alpha-ribazole 5'-phosphate + nicotinate + H(+) [RHEA:11196]

Pathway: alpha-ribazole biosynthesis (nucleoside biosynthesis) in Streptomyces mutabilis.
